Organism: Samsonia erythrinae. Proteins placed by automatic annotation (unreviewed entries).

Sub-pathway: pyridoxine 5'-phosphate from D-erythrose 4-phosphate
Step 1 of 5: erythrose-4-phosphate dehydrogenase (EC 1.2.1.72). Genes: epd (EDC54_106211, A0A4R3VQF7)
  D-erythrose 4-phosphate + NAD(+) + H2O = 4-phospho-D-erythronate + NADH + 2 H(+) [RHEA:12056]
Step 2 of 5: 4-phosphoerythronate dehydrogenase (EC 1.1.1.290). Genes: pdxB (EDC54_103287, A0A4R3VPM4)
  4-phospho-D-erythronate + NAD(+) = (R)-3-hydroxy-2-oxo-4-phosphooxybutanoate + NADH + H(+) [RHEA:18829]
Step 3 of 5: phosphoserine transaminase (EC 2.6.1.52). Genes: serC (EDC54_101726, A0A4V2VTY6)
  O-phospho-L-serine + 2-oxoglutarate = 3-phosphooxypyruvate + L-glutamate [RHEA:14329]
  4-(phosphooxy)-L-threonine + 2-oxoglutarate = (R)-3-hydroxy-2-oxo-4-phosphooxybutanoate + L-glutamate [RHEA:16573]
Step 4 of 5: 4-hydroxythreonine-4-phosphate dehydrogenase (EC 1.1.1.262). Genes: pdxA (EDC54_106154, A0A4V2VTA0)
  4-(phosphooxy)-L-threonine + NAD(+) = 3-amino-2-oxopropyl phosphate + CO2 + NADH [RHEA:32275]
Step 5 of 5: pyridoxine 5'-phosphate synthase (EC 2.6.99.2). Genes: pdxJ (EDC54_11476, A0A4R3VIN5)
  3-amino-2-oxopropyl phosphate + 1-deoxy-D-xylulose 5-phosphate = pyridoxine 5'-phosphate + phosphate + 2 H2O + H(+) [RHEA:15265]

Pathway: pyridoxine 5'-phosphate biosynthesis (cofactor biosynthesis) in Samsonia erythrinae.
